One subsystem of EMBL GEMs Moritella dasanensis ArB 0140, a genome-scale metabolic model of Moritella dasanensis ArB 0140: 3 reactions and 3 genes.
The model file names no subsystems; reactions are grouped by the subsystem or pathway that their identifiers have in BiGG, VMH, KEGG or MetaCyc, so a group may be only a fragment of its pathway.

- Aminoacetaldehyde + H2O + NAD+ => Glycine + 2 H+ + NADH in the cytosol. Aminoacetaldehyde oxidation, encoded by WP_017220139.1.
- 3 H2O + 3 NADP+ + Methanethiol <=> 4 H+ + Methanesulfonate + 3 NADPH in the cytosol. Metanesulfonate reductase  NADPH2 (EC 1.8.2.2), no gene assigned.
- 5 H+ + 3 NADPH + Sulfite => 3 H2O + Hydrogen sulfide + 3 NADP+ in the cytosol. Sulfite reductase (NADPH2) (EC 1.8.1.2), encoded by WP_017222758.1 and WP_017222759.1.

Genes: WP_017220139.1, WP_017222758.1, WP_017222759.1

Subsystem: Sulfur metabolism